Organism: Micromonospora polyrhachis. Proteins placed by automatic annotation (unreviewed entries).

Sub-pathway: alpha-ribazole from 5,6-dimethylbenzimidazole
Step 1 of 2: nicotinate-nucleotide--dimethylbenzimidazole phosphoribosyltransferase (EC 2.4.2.21). Genes: cobT (FHR38_004247, A0A7W7WR51)
  5,6-dimethylbenzimidazole + nicotinate beta-D-ribonucleotide = alpha-ribazole 5'-phosphate + nicotinate + H(+) [RHEA:11196]

Pathway: alpha-ribazole biosynthesis (nucleoside biosynthesis) in Micromonospora polyrhachis.
